Organism: Aquilegia oxysepala
Source: MapMan bin assignment (PLAZA 5.0)

Genes assigned to this bin (1):
- Aqoxy5G03564

MapMan bin: RNA processing > RNA modification > thiolation > CTU1-URM1 pathway > CTU1-CTU2 tRNA thiouridylase complex > component CTU2
Identifier: 16.5.5.1.4.2
Parent bin: RNA processing > RNA modification > thiolation > CTU1-URM1 pathway > CTU1-CTU2 tRNA thiouridylase complex
